Agmatine biosynthesis in Pantoea latae

Class: Amine and polyamine biosynthesis. Proteins placed by automatic annotation (unreviewed entries).

Sub-pathway: agmatine from L-arginine
Step 1 of 1: arginine decarboxylase (EC 4.1.1.19). Genes: speA (B2J69_17270, A0A1V9DCS3)
  L-arginine + H(+) = agmatine + CO2 [RHEA:17641]
